Glycerolipid metabolism in Parvimonas parva
Subsystem of 2769485.3 (emmamglass/ProbioticsAndWomensHealth), a genome-scale metabolic model of Parvimonas parva. It holds 5 reactions and 6 genes.
The model file names no subsystems; reactions are grouped by the subsystem or pathway that their identifiers have in BiGG, VMH, KEGG or MetaCyc, so a group may be only a fragment of its pathway.
Gene identifiers with a prefix, such as taci:TDSAC_1473, appear to be sequence matches in KEGG and can belong to other species.

1. UDPglucose:1,2-diacylglycerol 3-D-glucosyltransferase, EC 2.4.1.157, 2.4.1.336
   1,2-Diacyl-sn-glycerol + UDP-glucose <=> Glcbeta1->3acyl2Gro + UDP  (cytosol)
   Genes: taci:TDSAC_1473 or pmic:NW74_06445

2. Diglucosyl diacylglycerol synthase, EC 2.4.1.-, 2.4.1.315
   UDP-glucose + Glcbeta1->3acyl2Gro <=> Diglucosyl-diacylglycerol + UDP  (cytosol)
   Genes: pmic:NW74_06445

3. ATP:1,2-diacylglycerol 3-phosphotransferase, EC 2.7.1.107
   ATP + 1,2-Diacyl-sn-glycerol <=> ADP + H+ + 1,2-diacyl-sn-glycerol 3-phosphate  (cytosol)
   Genes: apr:Apre_0330 or gfe:Gferi_13365

4. Monoacylglycerol Acylhydrolase, EC 3.1.1.23, 3.1.1.79
   Glyceride + H2O <=> Carboxylic acid + H+ + Glycerol  (cytosol)
   Genes: lkm:EFP84_06485

5. ATP:glycerol 3-phosphotransferase, EC 2.7.1.30
   Glycerol + ATP <=> Glycerol-3-phosphate + ADP + H+  (cytosol)
   Genes: pmic:NW74_00510